676775262 targets
Sisymbrium irio, PlantRegMap

Method: promoter scan with the factor's binding motif, no further support

Genes with the motif in their promoter (1477):
676695156, 676695210, 676695212, 676695214, 676695262, 676695380, 676695416, 676695442, 676695452, 676695538, 676695594, 676695654, 676695664, 676695692, 676695728, 676695732, 676695758, 676695794, 676695798, 676695824, 676695850, 676695852, 676695914, 676695960, 676695966,
676695968, 676696034, 676696046, 676696048, 676696052, 676696080, 676696124, 676696126, 676696144, 676696258, 676696292, 676696302, 676696312, 676696322, 676696338, 676696340, 676696396, 676696520, 676696630, 676696632, 676696644, 676696680, 676696690, 676696698, 676696812,
676696820, 676696824, 676696836, 676696978, 676697052, 676697088, 676697124, 676697284, 676697362, 676697396, 676697414, 676697478, 676697518, 676697534, 676697536, 676697604, 676697622, 676697652, 676697674, 676697728, 676697934, 676697946, 676697994, 676698016, 676698024,
676698076, 676698234, 676698334, 676698340, 676698508, 676698668, 676698690, 676698792, 676698990, 676699058, 676699120, 676699220, 676699272, 676699276, 676699298, 676699304, 676699320, 676699344, 676699430, 676699542, 676699634, 676699652, 676699796, 676699820, 676699824,
676699836, 676699934, 676699978, 676700100, 676700152, 676700180, 676700192, 676700294, 676700436, 676700466, 676700470, 676700478, 676700500, 676700522, 676700594, 676700650, 676700770, 676700780, 676700932, 676700964, 676700992, 676701144, 676701150, 676701198, 676701212,
676701270, 676701276, 676701392, 676701706, 676701804, 676701844, 676701920, 676701962, 676701978, 676701998, 676702192, 676702232, 676702244, 676702278, 676702456, 676702540, 676702660, 676702684, 676702774, 676702804, 676702814, 676702842, 676702912, 676702924, 676703012,
676703026, 676703044, 676703154, 676703172, 676703210, 676703212, 676703490, 676703544, 676703616, 676703668, 676703676, 676703740, 676703822, 676703972, 676704004, 676704198, 676704310, 676704322, 676704350, 676704490, 676704516, 676704574, 676704602, 676704626, 676704718,
676704762, 676704824, 676704836, 676705060, 676705104, 676705154, 676705202, 676705208, 676705294, 676705358, 676705572, 676705628, 676705666, 676705704, 676705814, 676705890, 676705928, 676706036, 676706048, 676706070, 676706108, 676706140, 676706164, 676706230, 676706258,
676706332, 676706398, 676706412, 676706446, 676706480, 676706496, 676706564, 676706568, 676706580, 676706604, 676706610, 676706612, 676706882, 676706928, 676707014, 676707096, 676707112, 676707172, 676707262, 676707286, 676707316, 676707398, 676707404, 676707498, 676707502,
676707508, 676707548, 676707580, 676707630, 676707674, 676707696, 676707700, 676707930, 676707946, 676707988, 676708006, 676708008, 676708076, 676708138, 676708188, 676708384, 676708564, 676708614, 676708688, 676708710, 676708730, 676709064, 676709114, 676709216, 676709246,
676709270, 676709322, 676709324, 676709512, 676709514, 676709536, 676709554, 676709576, 676709666, 676709736, 676709764, 676709802, 676709814, 676709894, 676709928, 676709932, 676709964, 676710124, 676710126, 676710154, 676710158, 676710168, 676710170, 676710192, 676710216,
676710264, 676710312, 676710342, 676710630, 676710634, 676710732, 676710818, 676710876, 676710932, 676711110, 676711304, 676711332, 676711344, 676711424, 676711526, 676711560, 676711570, 676711614, 676711622, 676711640, 676711686, 676711744, 676711758, 676711772, 676711870,
676711954, 676711964, 676711998, 676712018, 676712022, 676712028, 676712084, 676712186, 676712200, 676712210, 676712254, 676712288, 676712312, 676712320, 676712356, 676712454, 676712518, 676712524, 676712526, 676712612, 676712820, 676712826, 676712896, 676713088, 676713090,
676713128, 676713364, 676713368, 676713490, 676713512, 676713534, 676713828, 676713926, 676713934, 676713952, 676713996, 676714012, 676714222, 676714484, 676714722, 676714738, 676714772, 676714992, 676715088, 676715122, 676715124, 676715188, 676715230, 676715280, 676715370,
676715406, 676715556, 676715570, 676715606, 676715608, 676715722, 676715800, 676715944, 676716022, 676716050, 676716294, 676716330, 676716334, 676716480, 676716578, 676716626, 676716702, 676716742, 676716954, 676716974, 676716976, 676717102, 676717144, 676717182, 676717324,
676717326, 676717336, 676717508, 676717518, 676717534, 676717554, 676717570, 676717626, 676717636, 676717658, 676717828, 676717840, 676718052, 676718258, 676718280, 676718294, 676718328, 676718394, 676718654, 676718830, 676718832, 676718870, 676718912, 676718918, 676718978,
676718988, 676719054, 676719122, 676719128, 676719208, 676719240, 676719340, 676719420, 676719426, 676719706, 676719730, 676719740, 676719846, 676719916, 676719948, 676720152, 676720168, 676720248, 676720366, 676720520, 676720716, 676720726, 676720738, 676720784, 676720900,
676721202, 676721330, 676721430, 676721492, 676721502, 676721520, 676721524, 676721570, 676721670, 676721672, 676721722, 676721750, 676721808, 676722004, 676722020, 676722072, 676722316, 676722330, 676722360, 676722362, 676722426, 676722494, 676722558, 676722572, 676722700,
676722780, 676722840, 676722842, 676722884, 676722976, 676722984, 676723228, 676723242, 676723422, 676723590, 676723592, 676723708, 676723734, 676723936, 676723948, 676724068, 676724198, 676724250, 676724252, 676724298, 676724388, 676724398, 676724406, 676724534, 676724612,
676724614, 676724880, 676724892, 676724996, 676725032, 676725104, 676725296, 676725342, 676725614, 676725660, 676725756, 676725760, 676725766, 676725938, 676725966, 676726076, 676726184, 676726246, 676726248, 676726302, 676726314, 676726354, 676726370, 676726442, 676726486,
676726630, 676726704, 676726742, 676726860, 676726868, 676726892, 676726994, 676727260, 676727336, 676727420, 676727476, 676727512, 676727540, 676727550, 676727596, 676727712, 676727750, 676727944, 676727954, 676728082, 676728218, 676728226, 676728420, 676728536, 676728582,
676728748, 676728764, 676728822, 676728850, 676728854, 676728894, 676728988, 676729060, 676729168, 676729210, 676729720, 676729784, 676729850, 676729856, 676729916, 676729928, 676729932, 676729956, 676729984, 676730006, 676730048, 676730070, 676730174, 676730254, 676730342,
676730374, 676730438, 676730448, 676730498, 676730692, 676730698, 676730700, 676730708, 676730774, 676731012, 676731162, 676731214, 676731268, 676731326, 676731424, 676731470, 676731502, 676731506, 676731578, 676731588, 676731802, 676731804, 676731852, 676731854, 676731864,
676731880, 676731896, 676731902, 676731912, 676731986, 676731996, 676732044, 676732050, 676732284, 676732340, 676732450, 676732492, 676732502, 676732664, 676732862, 676732924, 676732976, 676733058, 676733160, 676733184, 676733222, 676733286, 676733288, 676733300, 676733332,
676733366, 676733460, 676733468, 676733726, 676733746, 676733914, 676734160, 676734162, 676734248, 676734260, 676734284, 676734354, 676734422, 676734450, 676734452, 676734496, 676734570, 676734624, 676734662, 676734664, 676734884, 676734998, 676735080, 676735232, 676735262,
676735264, 676735336, 676735380, 676735420, 676735680, 676735724, 676735752, 676735758, 676735766, 676735912, 676736044, 676736080, 676736082, 676736102, 676736340, 676736506, 676736570, 676736622, 676736666, 676736680, 676736718, 676736728, 676736874, 676736890, 676736902,
676736978, 676737114, 676737158, 676737208, 676737308, 676737310, 676737314, 676737352, 676737402, 676737412, 676737438, 676737454, 676737574, 676737602, 676737622, 676737668, 676737670, 676737728, 676737730, 676737842, 676737850, 676738008, 676738020, 676738110, 676738134,
676738210, 676738418, 676738472, 676738570, 676738638, 676738650, 676738772, 676738834, 676738850, 676738890, 676738946, 676738960, 676738982, 676738984, 676739020, 676739032, 676739042, 676739110, 676739174, 676739190, 676739234, 676739400, 676739428, 676739472, 676739508,
676739608, 676739830, 676740024, 676740032, 676740066, 676740078, 676740140, 676740146, 676740158, 676740204, 676740354, 676740612, 676740624, 676740768, 676740784, 676740840, 676740872, 676740942, 676741086, 676741148, 676741174, 676741220, 676741290, 676741358, 676741462,
676741474, 676741664, 676741722, 676741728, 676741786, 676741838, 676741840, 676741926, 676741964, 676741990, 676742066, 676742090, 676742152, 676742248, 676742252, 676742386, 676742400, 676742486, 676742506, 676742526, 676742528, 676742568, 676742586, 676742728, 676742774,
676742832, 676742884, 676742934, 676743042, 676743080, 676743102, 676743168, 676743206, 676743222, 676743452, 676743488, 676743524, 676743582, 676743752, 676743828, 676743980, 676743992, 676744268, 676744308, 676744516, 676744520, 676744746, 676744754, 676744790, 676744844,
676744882, 676744994, 676745002, 676745028, 676745210, 676745224, 676745244, 676745250, 676745272, 676745448, 676745490, 676745544, 676745622, 676745702, 676745792, 676746032, 676746070, 676746116, 676746120, 676746126, 676746224, 676746406, 676746636, 676746638, 676746652,
676746710, 676746866, 676747060, 676747062, 676747066, 676747082, 676747162, 676747246, 676747268, 676747308, 676747310, 676747494, 676747636, 676747638, 676747740, 676747808, 676747810, 676747832, 676747838, 676747914, 676748046, 676748112, 676748258, 676748346, 676748410,
676748492, 676748504, 676748524, 676748564, 676748566, 676748636, 676748658, 676748666, 676748798, 676748922, 676748986, 676748998, 676749074, 676749168, 676749280, 676749302, 676749422, 676749448, 676749452, 676749572, 676749630, 676749684, 676749686, 676749908, 676749920,
676749958, 676749966, 676749970, 676749978, 676750070, 676750326, 676750382, 676750430, 676750446, 676750586, 676750590, 676750710, 676750730, 676750740, 676750742, 676750828, 676750874, 676750876, 676750882, 676750896, 676750898, 676750916, 676750930, 676751180, 676751188,
676751446, 676751574, 676751576, 676751698, 676751792, 676751866, 676752000, 676752086, 676752166, 676752168, 676752226, 676752298, 676752398, 676752506, 676752508, 676752694, 676752714, 676752754, 676752886, 676752936, 676753040, 676753160, 676753288, 676753494, 676753532,
676753670, 676753844, 676753890, 676753916, 676753976, 676754030, 676754276, 676754286, 676754328, 676754462, 676754584, 676754636, 676754726, 676754912, 676755036, 676755278, 676755530, 676755532, 676755652, 676755654, 676755816, 676755842, 676755858, 676755896, 676756020,
676756060, 676756194, 676756200, 676756284, 676756324, 676756430, 676756460, 676756484, 676756502, 676756568, 676756614, 676756640, 676756668, 676756678, 676756754, 676756902, 676756928, 676756930, 676756974, 676756976, 676757054, 676757158, 676757192, 676757230, 676757380,
676757488, 676757566, 676757568, 676757642, 676757652, 676757676, 676757682, 676757746, 676757794, 676757932, 676757938, 676757976, 676758028, 676758040, 676758148, 676758254, 676758324, 676758330, 676758332, 676758334, 676758370, 676758380, 676758482, 676758612, 676758630,
676758790, 676758912, 676758986, 676759004, 676759062, 676759094, 676759254, 676759456, 676759466, 676759486, 676759502, 676759578, 676759592, 676759630, 676759998, 676760180, 676760290, 676760356, 676760418, 676760444, 676760468, 676760476, 676760484, 676760500, 676760550,
676760552, 676760604, 676760642, 676760682, 676760710, 676760746, 676760768, 676760794, 676760842, 676760964, 676761328, 676761350, 676761376, 676761384, 676761494, 676761564, 676761636, 676761650, 676761902, 676761916, 676761970, 676762042, 676762094, 676762104, 676762220,
676762238, 676762564, 676762760, 676762870, 676762908, 676763146, 676763210, 676763212, 676763374, 676763494, 676763526, 676763724, 676763796, 676763836, 676763838, 676763990, 676764154, 676764198, 676764200, 676764222, 676764324, 676764462, 676764562, 676764658, 676764748,
676764810, 676765082, 676765164, 676765306, 676765334, 676765348, 676765356, 676765378, 676765424, 676765566, 676765588, 676765610, 676765616, 676765662, 676765698, 676765760, 676765792, 676765858, 676765882, 676765888, 676765892, 676766072, 676766204, 676766300, 676766502,
676766520, 676766522, 676766650, 676766772, 676766786, 676766792, 676766962, 676767046, 676767142, 676767378, 676767496, 676767498, 676767616, 676767682, 676767766, 676767772, 676767792, 676767806, 676767820, 676767832, 676767834, 676767962, 676768078, 676768084, 676768092,
676768154, 676768188, 676768290, 676768308, 676768384, 676768434, 676768500, 676768532, 676768574, 676768616, 676768622, 676768678, 676768850, 676768916, 676768982, 676769080, 676769156, 676769226, 676769242, 676769286, 676769472, 676769676, 676769690, 676769948, 676769970,
676770112, 676770130, 676770200, 676770274, 676770288, 676770522, 676770582, 676770668, 676770686, 676770802, 676770838, 676770874, 676770892, 676770918, 676770940, 676770970, 676771018, 676771114, 676771138, 676771296, 676771300, 676771644, 676771682, 676771702, 676771706,
676771740, 676771770, 676771824, 676771864, 676771878, 676772036, 676772130, 676772132, 676772134, 676772136, 676772158, 676772266, 676772294, 676772366, 676772562, 676772582, 676772636, 676772638, 676772800, 676772804, 676772874, 676772968, 676773042, 676773044, 676773084,
676773086, 676773148, 676773150, 676773170, 676773224, 676773278, 676773376, 676773484, 676773508, 676773544, 676773612, 676773632, 676773730, 676773770, 676773780, 676773802, 676773804, 676773926, 676774022, 676774046, 676774208, 676774276, 676774468, 676774476, 676774500,
676774506, 676774516, 676774520, 676774752, 676774758, 676774806, 676774866, 676774924, 676774942, 676774960, 676774974, 676775040, 676775078, 676775206, 676775214, 676775326, 676775330, 676775366, 676775504, 676775548, 676775790, 676775800, 676775810, 676775844, 676775848,
676776066, 676776196, 676776288, 676776292, 676776388, 676776404, 676776490, 676776542, 676776696, 676776728, 676776750, 676776882, 676777006, 676777022, 676777050, 676777158, 676777310, 676777334, 676777354, 676777436, 676777452, 676777470, 676777528, 676777544, 676777586,
676777626, 676777806, 676777828, 676777942, 676778034, 676778046, 676778094, 676778172, 676778194, 676778198, 676778240, 676778268, 676778328, 676778348, 676778620, 676778640, 676778736, 676778750, 676778756, 676778816, 676778898, 676779036, 676779090, 676779226, 676779262,
676779332, 676779454, 676779456, 676779534, 676779568, 676779594, 676779648, 676779696, 676779810, 676779816, 676779818, 676779840, 676779848, 676780158, 676780186, 676780292, 676780358, 676780382, 676780456, 676780474, 676780482, 676780518, 676780522, 676780698, 676780806,
676780812, 676780832, 676780900, 676780958, 676781144, 676781204, 676781336, 676781748, 676781774, 676781832, 676782036, 676782062, 676782118, 676782186, 676782210, 676782252, 676782390, 676782436, 676782520, 676782560, 676782596, 676782650, 676782656, 676782668, 676782858,
676782918, 676782924, 676782950, 676783162, 676783210, 676783316, 676783342, 676783500, 676783614, 676783662, 676783728, 676783742, 676783916, 676783974, 676784068, 676784156, 676784224, 676784248, 676784326, 676784634, 676784658, 676784670, 676784674, 676784862, 676784982,
676785028, 676785086, 676785160, 676785280, 676785354, 676785386, 676785474, 676785528, 676785558, 676785578, 676785720, 676785798, 676785852, 676785916, 676785930, 676786030, 676786042, 676786056, 676786112, 676786146, 676786224, 676786298, 676786300, 676786336, 676786434,
676786534, 676786860, 676786958, 676786990, 676787126, 676787184, 676787214, 676787280, 676787400, 676787604, 676787608, 676787614, 676787682, 676787704, 676787722, 676787756, 676787764, 676787820, 676788120, 676788168, 676788376, 676788386, 676788452, 676788600, 676788690,
676788768, 676789094, 676789266, 676789608, 676789616, 676789706, 676789816, 676789992, 676790036, 676790066, 676790084, 676790302, 676790570, 676790768, 676790788, 676790794, 676790808, 676790810, 676790886, 676790902, 676791056, 676791222, 676791296, 676791830, 676791838,
676791866, 676791892, 676791896, 676791940, 676791954, 676792050, 676792080, 676792114, 676792734, 676792786, 676793058, 676793092, 676793104, 676793132, 676793214, 676793278, 676793328, 676793336, 676793396, 676793448, 676793496, 676793518, 676793528, 676793562, 676793620,
676793704, 676793706, 676793708, 676793788, 676793986, 676794118, 676794122, 676794126, 676794144, 676794344, 676794356, 676794378, 676794488, 676794490, 676794576, 676794598, 676794650, 676794670, 676794682, 676794722, 676794728, 676794826, 676794828, 676794852, 676794918,
676795040, 676795044
